Pathway: Other glycan degradation - Centruroides sculpturatus (bark scorpion)
KEGG pathway cscu00511
Organism: Centruroides sculpturatus (bark scorpion) (Eukaryotes > Animals > other Arthropods > Chelicerates)
Derived from the reference map by orthology, which does not show that the pathway is active here.
Class: Metabolism > Glycan biosynthesis and metabolism

Genes
  111623789: beta-galactosidase-like [K12309; EC 3.2.1.23]
  111635150: beta-galactosidase-like isoform X1 [K12309; EC 3.2.1.23]
  111635151: beta-galactosidase-like [K12309; EC 3.2.1.23]
  111621946: beta-hexosaminidase subunit beta-like [K12373; EC 3.2.1.52]
  111637089: beta-hexosaminidase subunit alpha-like [K12373; EC 3.2.1.52]
  111642255: beta-hexosaminidase subunit alpha-like [K12373; EC 3.2.1.52]
  111623362: hexosaminidase D-like [K14459; EC 3.2.1.52]
  111625328: hexosaminidase D-like isoform X1 [K14459; EC 3.2.1.52]
  111625797: hexosaminidase D-like [K14459; EC 3.2.1.52]
  111625799: hexosaminidase D-like [K14459; EC 3.2.1.52]
  111628742: alpha-mannosidase 2C1-like isoform X1 [K01191; EC 3.2.1.24]
  111633388: alpha-mannosidase 2-like [K01191; EC 3.2.1.24]
  111641397: alpha-mannosidase 2x-like isoform X1 [K01191; EC 3.2.1.24]
  111617126: lysosomal alpha-mannosidase-like [K12311; EC 3.2.1.24]
  LManII (111629098): lysosomal alpha-mannosidase-like [K12311; EC 3.2.1.24]
  111640051: lysosomal alpha-mannosidase-like [K12311; EC 3.2.1.24]
  beta-Man (111630235): beta-mannosidase-like isoform X1 [K01192; EC 3.2.1.25]
  ENGase (111615126): cytosolic endo-beta-N-acetylglucosaminidase-like [K01227; EC 3.2.1.96]
  111615219: alpha-L-fucosidase-like [K01206; EC 3.2.1.51]
  111615224: alpha-L-fucosidase-like [K01206; EC 3.2.1.51]
  111640775: alpha-L-fucosidase-like [K01206; EC 3.2.1.51]
  111614979: N(4)-(Beta-N-acetylglucosaminyl)-L-asparaginase- like [K01444; EC 3.5.1.26]
  111627381: glucosylceramidase-like [K01201; EC 3.2.1.45]
  111627470: glucosylceramidase-like isoform X1 [K01201; EC 3.2.1.45]
  111634837: glucosylceramidase-like [K01201; EC 3.2.1.45]
